Organism: Panicum hallii
Source: MapMan bin assignment (PLAZA 5.0)

Cyclodeaminase (1):
Pahal.9G404500

Pipecolate N-hydroxylase (1):
Pahal.9G581200

Pipecolate oxidase (5):
Pahal.2G319150 Pahal.2G319200 Pahal.5G387400 Pahal.5G387700 Pahal.5G387500

MapMan bin: External stimuli response > pathogen > defense mechanisms > systemic acquired resistance (SAR) > pipecolic acid metabolism
Identifier: 26.9.3.1.5
Parent bin: External stimuli response > pathogen > defense mechanisms > systemic acquired resistance (SAR)
Child terms with annotated genes: External stimuli response > pathogen > defense mechanisms > systemic acquired resistance (SAR) > pipecolic acid metabolism > cyclodeaminase (SARD4) (1); External stimuli response > pathogen > defense mechanisms > systemic acquired resistance (SAR) > pipecolic acid metabolism > pipecolate N-hydroxylase (FMO1) (1); External stimuli response > pathogen > defense mechanisms > systemic acquired resistance (SAR) > pipecolic acid metabolism > pipecolate oxidase (SOX) (5)
